UDP-N-acetyl-alpha-D-glucosamine biosynthesis in Salmonella enterica subsp. enterica serovar Typhimurium str. 14028S

Class: Nucleotide-sugar biosynthesis. Proteins placed by automatic annotation (unreviewed entries).

Sub-pathway: UDP-N-acetyl-alpha-D-glucosamine from N-acetyl-alpha-D-glucosamine 1-phosphate
Step 1 of 1: UDP-N-acetylglucosamine diphosphorylase (EC 2.7.7.23); glucosamine-1-phosphate N-acetyltransferase (EC 2.3.1.157). Genes: glmU (STM14_4657, A0A0F6B931)
  N-acetyl-alpha-D-glucosamine 1-phosphate + UTP + H(+) = UDP-N-acetyl-alpha-D-glucosamine + diphosphate [RHEA:13509]
  alpha-D-glucosamine 1-phosphate + acetyl-CoA = N-acetyl-alpha-D-glucosamine 1-phosphate + CoA + H(+) [RHEA:13725]
